Rap1 signaling pathway - Mandrillus leucophaeus (drill)
KEGG pathway mleu04015
Organism: Mandrillus leucophaeus (drill) (Eukaryotes > Animals > Mammals > Primates)
Projected from a reference pathway through KEGG orthologs, so not all of it need apply to this organism.
Class: Environmental Information Processing > Signal transduction

[Interactions and regulation (reference wiring, genes placed by orthology)]
  DRD2/CNR1 activates GNAI3 group (GNAI3, GNAI1, GNAI2, GNAO1).
  Calcium cation binds CALM2 group (CALM2, CALML4, CALM3, CALM1, CALML3, CALML5, CALML6).
  CALM2 group activates ADCY2 group (ADCY2, ADCY3, ADCY4, ADCY5, ADCY6, ADCY7, ADCY8, ADCY9, 105541972 [ADCY1]).
  ADCY2 group activates 3',5'-Cyclic AMP.
  3',5'-Cyclic AMP activates RAPGEF3/RAPGEF4.
  RAPGEF3/RAPGEF4 activates RAP1A/RAP1B.
  MRAS inhibits RAPGEF5.
  RAPGEF5 activates RAP1A/RAP1B.
  GDP binds RAP1A/RAP1B.
  DOCK4 activates RAP1A/RAP1B.
  RAP1GAP activates RAP1A/RAP1B.
  RAP1A/RAP1B activates APBB1IP, ARAP3, the complex of SRC + FARP2, the complex of VAV1/VAV3/VAV2 + TIAM1, AFDN, KRIT1, RGS14, RASSF5, PRKD3/PRKD2/PRKD1, BRAF, MAP2K3/MAP2K6, PIK3CA group (PIK3CA, PIK3CD, PIK3CB, PIK3R3, PIK3R1, PIK3R2) and PLCE1.
  RAP1A/RAP1B inhibits ID1 and RALGDS group (RALGDS, RGL4, 105530438 [RALGDS], 105533469 [RALGDS], 105537592 [RALGDS], 105552366 [RALGDS]).
  RALGDS group activates RALA/RALB and RAC1 group (RAC1, RAC2, RAC3, 105546567 [RAC1]).
  ID1 inhibits THBS1.
  ARAP3 activates RHOA.
  RHOA activates ACTG1/ACTB.
  APBB1IP activates TLN2/TLN1, PFN4 group (PFN4, PFN2, PFN3, PFN1) and VASP/ENAH/EVL.
  TLN2/TLN1 activates ITGA2B/ITGB3.
  VASP/ENAH/EVL activates ACTG1/ACTB.
  PFN4 group activates ACTG1/ACTB.
  The complex of SRC + FARP2 activates CDC42.
  CDC42 activates ACTG1/ACTB and the complex of PRKCZ/PRKCI + PARD6B/PARD6A.
  RASSF5 activates ITGAL group (ITGAL, ITGAM, ITGB2, ITGB1).
  RGS14 activates ITGAL group.
  KRIT1 activates CTNNB1.
  CTNNB1 activates 105552371 [CDH1].
  AFDN activates CTNND1.
  AFDN inhibits SIPA1.
  SIPA1 activates RAP1A/RAP1B.
  CTNND1 activates 105552371 [CDH1].
  The complex of VAV1/VAV3/VAV2 + TIAM1 activates RAC1 group.
  RAC1 group activates the complex of PRKCZ/PRKCI + PARD6B/PARD6A.
  PIK3CA group activates AKT3/AKT1/AKT2.
  MAP2K3/MAP2K6 activates MAPK11 group (MAPK11, MAPK12, MAPK14, MAPK13).
  BRAF activates MAP2K1/MAP2K2.
  MAP2K1/MAP2K2 activates MAPK3/MAPK1 by phosphorylation.
  PRKD3/PRKD2/PRKD1 activates ITGAL group.
  F2R group (F2R, P2RY1, FPR1, LPAR1, LPAR2, LPAR3, LPAR4, LPAR5, ADORA2A, ADORA2B) activates 105548339 [GNAS]/105548340 [GNAS] and GNAQ.
  GNAQ activates PLCB2 group (PLCB2, PLCB3, PLCB1, PLCB4).
  PLCB2 group activates Diacylglycerol and Calcium cation.
  Calcium cation activates RASGRP2.
  RASGRP2 activates RAP1A/RAP1B.
  Diacylglycerol activates RASGRP3.
  RASGRP3 activates RAP1A/RAP1B.
  105548339 [GNAS]/105548340 [GNAS] activates ADCY2 group.
  SIPA1L1 activates RAP1A/RAP1B.
  SIPA1L2 activates RAP1A/RAP1B.
  EGF group (EGF, FGF1, FGF2, FGF5, FGF7, FGF16, FGF17, FGF10, FGF9, FGF8, FGF20, FGF4, FGF3, FGF18, FGF6, FGF21, FGF23, NGF, INS, IGF1, PDGFA, PDGFB, PDGFC, PDGFD, CSF1, KITLG, VEGFA, VEGFB, PGF, VEGFC, VEGFD, HGF, ANGPT1, ANGPT2, ANGPT4, EFNA4, EFNA3, EFNA1, 105528796 [EFNA]) activates EGFR group (EGFR, FGFR2, FGFR3, FGFR4, NGFR, INSR, IGF1R, PDGFRA, PDGFRB, CSF1R, KIT, FLT1, FLT4, KDR, MET, TEK, EPHA2, 105548990 [FGFR1]).
  EGFR group activates PLCB2 group and CRKL/CRK.
  CRKL/CRK activates RAPGEF1.
  RAPGEF1 activates RAP1A/RAP1B.
  105552371 [CDH1] activates RAPGEF1.
  BCAR1 activates CRKL/CRK.
  105533563 [TRBV] group (105533563 [TRBV], 105546604 [TRBV], 105546662 [TRBV], 105546668 [TRBV]) activates LAT.
  LAT activates the complex of LCP2 + FYB1 + SKAP1.
  CTNNB1 activates MAGI1/MAGI2/MAGI3.
  MAGI1/MAGI2/MAGI3 activates RAPGEF2/RAPGEF6.
  RAPGEF2/RAPGEF6 activates RAP1A/RAP1B.
  PLCG1 activates Diacylglycerol and Calcium cation.
  Diacylglycerol activates PRKCA/PRKCB/PRKCG.
  PRKCA/PRKCB/PRKCG activates PRKD3/PRKD2/PRKD1.
  PRKD3/PRKD2/PRKD1 activates RAP1A/RAP1B.
  The complex of LCP2 + SKAP1 activates RAP1A/RAP1B.
  GTP binds RAP1A/RAP1B.
  HRAS group (HRAS, KRAS, NRAS, RRAS) activates BRAF, RAF1 and PLCE1.
  HRAS group binds GTP.
  RAF1 activates MAP2K1/MAP2K2.

[Genes]
  PIK3CA (105539923): phosphatidylinositol 4,5-bisphosphate 3-kinase catalytic subunit alpha isoform [K00922; EC 2.7.1.153]
  PIK3CD (105549588): phosphatidylinositol 4,5-bisphosphate 3-kinase catalytic subunit delta isoform [K00922; EC 2.7.1.153]
  PIK3CB (105552763): phosphatidylinositol 4,5-bisphosphate 3-kinase catalytic subunit beta isoform [K00922; EC 2.7.1.153]
  PLCG1 (105535768): 1-phosphatidylinositol 4,5-bisphosphate phosphodiesterase gamma-1 isoform X1 [K01116; EC 3.1.4.11]
  CTNNB1 (105542652): catenin beta-1 isoform X1 [K02105]
  CALM2 (105528838): calmodulin isoform X1 [K02183]
  CALML4 (105530955): LOW QUALITY PROTEIN: calmodulin-like protein 4 [K02183]
  CALM3 (105531569): calmodulin isoform X1 [K02183]
  CALM1 (105535291): calmodulin isoform X1 [K02183]
  CALML3 (105535727): calmodulin-like protein 3 [K02183]
  CALML5 (105535728): calmodulin-like protein 5 [K02183]
  CALML6 (105544662): calmodulin-like protein 6 isoform X1 [K02183]
  NGF (105554362): beta-nerve growth factor [K02582]
  NGFR (105553281): tumor necrosis factor receptor superfamily member 16 isoform X1 [K02583]
  PIK3R3 (105531763): phosphatidylinositol 3-kinase regulatory subunit gamma isoform X1 [K02649]
  PIK3R1 (105543389): phosphatidylinositol 3-kinase regulatory subunit alpha isoform X1 [K02649]
  PIK3R2 (105547376): phosphatidylinositol 3-kinase regulatory subunit beta [K02649]
  PRKCA (105548239): protein kinase C alpha type [K02677; EC 2.7.11.13]
  HRAS (105549333): GTPase HRas isoform X1 [K02833]
  F2R (105551619): proteinase-activated receptor 1 [K03914]
  DRD2 (105537428): D(2) dopamine receptor [K04145]
  FPR1 (105528903): formyl peptide receptor 1 [K04172]
  ADORA2A (105546069): adenosine receptor A2a [K04266]
  ADORA2B (105535993): adenosine receptor A2b [K04267]
  P2RY1 (105534074): P2Y purinoceptor 1 [K04270]
  LPAR4 (105530242): lysophosphatidic acid receptor 4 [K04275]
  CNR1 (105542774): cannabinoid receptor 1 [K04277]
  LPAR1 (105529288): lysophosphatidic acid receptor 1 isoform X1 [K04289]
  LPAR2 (105547339): lysophosphatidic acid receptor 2 [K04291]
  LPAR3 (105541201): lysophosphatidic acid receptor 3 [K04294]
  RAPGEF4 (105548062): Rap guanine nucleotide exchange factor 4 [K04351]
  RAP1A (105554311): ras-related protein Rap-1A isoform X1 [K04353]
  EGF (105532399): pro-epidermal growth factor isoform X1 [K04357]
  FGF5 (105529146): fibroblast growth factor 5 isoform X1 [K04358]
  FGF7 (105529994): fibroblast growth factor 7 isoform X1 [K04358]
  FGF16 (105530786): fibroblast growth factor 16 [K04358]
  FGF17 (105531001): fibroblast growth factor 17 isoform X1 [K04358]
  FGF10 (105534158): fibroblast growth factor 10 [K04358]
  FGF9 (105537058): fibroblast growth factor 9 [K04358]
  FGF8 (105537775): fibroblast growth factor 8 [K04358]
  FGF20 (105539362): fibroblast growth factor 20 [K04358]
  FGF4 (105544529): fibroblast growth factor 4 [K04358]
  FGF3 (105544530): fibroblast growth factor 3 [K04358]
  FGF18 (105544989): fibroblast growth factor 18 [K04358]
  FGF6 (105551128): fibroblast growth factor 6 [K04358]
  PDGFA (105537884): platelet-derived growth factor subunit A [K04359]
  EGFR (105529594): epidermal growth factor receptor [K04361; EC 2.7.10.1]
  105548990: fibroblast growth factor receptor 1 [K04362; EC 2.7.10.1]
  PDGFRA (105529382): platelet-derived growth factor receptor alpha isoform X1 [K04363; EC 2.7.10.1]
  BRAF (105550515): serine/threonine-protein kinase B-raf [K04365; EC 2.7.11.1]
  RAF1 (105542175): RAF proto-oncogene serine/threonine-protein kinase isoform X1 [K04366; EC 2.7.11.1]
  MAP2K1 (105530797): dual specificity mitogen-activated protein kinase kinase 1 [K04368; EC 2.7.12.2]
  MAP2K2 (105530027): dual specificity mitogen-activated protein kinase kinase 2 [K04369; EC 2.7.12.2]
  MAPK3 (105541405): mitogen-activated protein kinase 3 isoform X1 [K04371; EC 2.7.11.24]
  MAPK1 (105544764): mitogen-activated protein kinase 1 [K04371; EC 2.7.11.24]
  105546567: ras-related protein Rac1-like [K04392]
  RAC1 (105551438): ras-related C3 botulinum toxin substrate 1 [K04392]
  CDC42 (105546828): cell division control protein 42 homolog isoform X1 [K04393]
  MAP2K3 (105554627): dual specificity mitogen-activated protein kinase kinase 3 isoform X1 [K04432; EC 2.7.12.2]
  MAP2K6 (105544191): dual specificity mitogen-activated protein kinase kinase 6 [K04433; EC 2.7.12.2]
  CRKL (105544751): crk-like protein [K04438]
  CRK (105553544): adapter molecule crk [K04438]
  MAPK11 (105543603): mitogen-activated protein kinase 11 [K04441; EC 2.7.11.24]
  MAPK12 (105543619): mitogen-activated protein kinase 12 [K04441; EC 2.7.11.24]
  MAPK14 (105544221): mitogen-activated protein kinase 14 isoform X1 [K04441; EC 2.7.11.24]
  MAPK13 (105544400): mitogen-activated protein kinase 13 [K04441; EC 2.7.11.24]
  AKT3 (105540494): RAC-gamma serine/threonine-protein kinase isoform X1 [K04456; EC 2.7.11.1]
  AKT1 (105541755): RAC-alpha serine/threonine-protein kinase [K04456; EC 2.7.11.1]
  AKT2 (105542359): RAC-beta serine/threonine-protein kinase [K04456; EC 2.7.11.1]
  RHOA (105540348): transforming protein RhoA [K04513]
  INS (105545324): insulin isoform X1 [K04526]
  INSR (105541159): insulin receptor [K04527; EC 2.7.10.1]
  GNAO1 (105533439): guanine nucleotide-binding protein G(o) subunit alpha isoform X1 [K04534]
  GNAI3 (105530947): guanine nucleotide-binding protein G(k) subunit alpha [K04630]
  GNAI1 (105543912): guanine nucleotide-binding protein G(i) subunit alpha-1 [K04630]
  GNAI2 (105548989): guanine nucleotide-binding protein G(i) subunit alpha-2 isoform X1 [K04630]
  105548339: guanine nucleotide-binding protein G(s) subunit alpha isoforms XLas isoform X1 [K04632]
  105548340: neuroendocrine secretory protein 55 [K04632]
  GNAQ (105542500): guanine nucleotide-binding protein G(q) subunit alpha [K04634]
  ID1 (105539499): DNA-binding protein inhibitor ID1 [K04680]
  IGF1R (105531828): insulin-like growth factor 1 receptor [K05087; EC 2.7.10.1]
  PDGFRB (105543434): platelet-derived growth factor receptor beta isoform X1 [K05089; EC 2.7.10.1]
  CSF1R (105543435): macrophage colony-stimulating factor 1 receptor [K05090; EC 2.7.10.1]
  KIT (105548468): mast/stem cell growth factor receptor Kit isoform X1 [K05091; EC 2.7.10.1]
  FGFR2 (105554550): fibroblast growth factor receptor 2 isoform X1 [K05093; EC 2.7.10.1]
  FGFR3 (105532657): fibroblast growth factor receptor 3 isoform X1 [K05094; EC 2.7.10.1]
  FGFR4 (105546717): fibroblast growth factor receptor 4 [K05095; EC 2.7.10.1]
  FLT1 (105553816): vascular endothelial growth factor receptor 1 [K05096; EC 2.7.10.1]
  FLT4 (105537301): vascular endothelial growth factor receptor 3 [K05097; EC 2.7.10.1]
  KDR (105548470): vascular endothelial growth factor receptor 2 [K05098; EC 2.7.10.1]
  MET (105553697): hepatocyte growth factor receptor [K05099; EC 2.7.10.1]
  EPHA2 (105549416): ephrin type-A receptor 2 [K05103; EC 2.7.10.1]
  TEK (105549728): angiopoietin-1 receptor isoform X1 [K05121; EC 2.7.10.1]
  GRIN1 (105543326): glutamate receptor ionotropic, NMDA 1 [K05208]
  GRIN2A (105542605): glutamate receptor ionotropic, NMDA 2A [K05209]
  GRIN2B (105549192): glutamate receptor ionotropic, NMDA 2B [K05210]
  VEGFA (105544346): vascular endothelial growth factor A isoform X1 [K05448]
  VEGFC (105543587): vascular endothelial growth factor C [K05449]
  VEGFD (105550584): vascular endothelial growth factor D [K05449]
  PDGFC (105532330): platelet-derived growth factor C [K05450]
  PDGFD (105542755): platelet-derived growth factor D [K05450]
  CSF1 (105531934): macrophage colony-stimulating factor 1 [K05453]
  IGF1 (105530906): insulin-like growth factor I isoform X1 [K05459]
  HGF (105543916): hepatocyte growth factor isoform X1 [K05460]
  KITLG (105545859): kit ligand isoform X1 [K05461]
  105528796: ephrin-A5-like [K05462]
  EFNA4 (105544832): LOW QUALITY PROTEIN: ephrin-A4 [K05462]
  EFNA3 (105544836): ephrin-A3 isoform X1 [K05462]
  EFNA1 (105544838): ephrin-A1 isoform X1 [K05462]
  ANGPT1 (105549563): angiopoietin-1 isoform X1 [K05465]
  ANGPT2 (105550706): angiopoietin-2 isoform X1 [K05466]
  ANGPT4 (105539533): angiopoietin-4 isoform X1 [K05467]
  MAGI2 (105543522): membrane-associated guanylate kinase, WW and PDZ domain-containing protein 2 [K05629]
  MAGI1 (105539895): membrane-associated guanylate kinase, WW and PDZ domain-containing protein 1 [K05631]
  105552371: cadherin-1 [K05689]
  CTNND1 (105552862): catenin (cadherin-associated protein), delta 1 [K05690]
  ACTG1 (105549083): actin, cytoplasmic 2 [K05692]
  ACTB (105551087): actin, cytoplasmic 1 isoform X1 [K05692]
  AFDN (105553513): afadin [K05702]
  SRC (105535793): proto-oncogene tyrosine-protein kinase Src [K05704; EC 2.7.10.2]
  ITGAL (105541493): integrin alpha-L [K05718]
  ITGB1 (105549004): integrin beta-1 [K05719]
  BCAR1 (105537242): LOW QUALITY PROTEIN: breast cancer anti-estrogen resistance protein 1 [K05726]
  VAV1 (105530127): proto-oncogene vav [K05730]
  VAV3 (105531076): guanine nucleotide exchange factor VAV3 isoform X1 [K05730]
  VAV2 (105547822): guanine nucleotide exchange factor VAV2 [K05730]
  TIAM1 (105545976): T-lymphoma invasion and metastasis-inducing protein 1 [K05731]
  ENAH (105552327): enabled [K05746]
  PFN4 (105534037): profilin-4 [K05759]
  PFN2 (105534133): profilin-2 [K05759]
  PFN3 (105546707): profilin-3 [K05759]
  PFN1 (105549954): profilin-1 isoform X1 [K05759]
  PLCB2 (105546224): 1-phosphatidylinositol 4,5-bisphosphate phosphodiesterase beta-2 [K05858; EC 3.1.4.11]
  PLCB3 (105549095): 1-phosphatidylinositol 4,5-bisphosphate phosphodiesterase beta-3 isoform X1 [K05858; EC 3.1.4.11]
  PLCB1 (105552818): 1-phosphatidylinositol 4,5-bisphosphate phosphodiesterase beta-1 [K05858; EC 3.1.4.11]
  PLCB4 (105553023): 1-phosphatidylinositol 4,5-bisphosphate phosphodiesterase beta-4 [K05858; EC 3.1.4.11]
  PLCE1 (105545516): phosphatidylinositol phospholipase C, epsilon [K05860; EC 3.1.4.11]
  PRKCI (105549707): protein kinase C iota type [K06069; EC 2.7.11.13]
  PRKD3 (105530225): serine/threonine-protein kinase D3 [K06070; EC 2.7.11.13]
  PRKD2 (105531616): serine/threonine-protein kinase D2 isoform X1 [K06070; EC 2.7.11.13]
  PRKD1 (105549991): serine/threonine-protein kinase D1 [K06070; EC 2.7.11.13]
  FARP2 (105551216): FERM, RhoGEF and pleckstrin domain protein 2 [K06082]
  PARD6B (105548954): partitioning defective 6 homolog beta [K06093]
  PARD6A (105551470): partitioning defective 6 homolog alpha isoform X1 [K06093]
  MAGI3 (105554338): membrane-associated guanylate kinase-related [K06112]
  TLN2 (105530250): talin-2 [K06271]
  TLN1 (105539716): talin-1 [K06271]
  VASP (105535860): vasodilator-stimulated phosphoprotein [K06274]
  RAPGEF1 (105554935): rap guanine nucleotide exchange factor 1 [K06277]
  ITGAM (105541472): integrin alpha-M isoform X1 [K06461]
  ITGB2 (105555510): integrin beta-2 isoform X1 [K06464]
  ITGA2B (105543805): integrin alpha-IIb [K06476]
  ITGB3 (105534546): integrin beta-3 isoform X1 [K06493]
  LCP2 (105530926): lymphocyte cytosolic protein 2 [K07361]
  LAT (105541374): linker for activation of T cells family member 1 [K07362]
  KRAS (105550009): GTPase KRas [K07827]
  NRAS (105554356): GTPase NRas isoform X1 [K07828]
  RRAS (105528978): Ras-related protein R-Ras [K07829]
  MRAS (105541017): Ras-related protein M-Ras [K07831]
  RALA (105534009): ras-related protein Ral-A [K07834]
  RALB (105542066): ras-related protein Ral-B isoform X1 [K07835]
  RAP1B (105537110): ras-related protein Rap-1b isoform X1 [K07836]
  RAC2 (105538902): ras-related C3 botulinum toxin substrate 2 isoform X1 [K07860]
  RAC3 (105531520): ras-related C3 botulinum toxin substrate 3 [K07861]
  SIPA1 (105528474): signal-induced proliferation-associated gene 1 [K08013]
  RAPGEF3 (105544948): Rap guanine nucleotide exchange factor 3 [K08014]
  RASSF5 (105554548): Ras association domain-containing protein 5 [K08015]
  RAPGEF2 (105532347): Rap guanine nucleotide exchange factor 2 [K08018]
  RAPGEF5 (105534983): Rap guanine nucleotide exchange factor 5 [K08019]
  RAPGEF6 (105555476): Rap guanine nucleotide exchange factor 6 [K08020]
  105541972: uncharacterized protein LOC105541972 [K08041; EC 4.6.1.1]
  ADCY2 (105535662): adenylate cyclase type 2 [K08042; EC 4.6.1.1]
  ADCY3 (105534027): adenylate cyclase type 3 [K08043; EC 4.6.1.1]
  ADCY4 (105532738): adenylate cyclase type 4 [K08044; EC 4.6.1.1]
  ADCY5 (105533183): adenylate cyclase type 5 [K08045; EC 4.6.1.1]
  ADCY6 (105544918): adenylate cyclase type 6 isoform X1 [K08046; EC 4.6.1.1]
  ADCY7 (105545643): adenylate cyclase type 7 [K08047; EC 4.6.1.1]
  ADCY8 (105530895): adenylate cyclase type 8 isoform X1 [K08048; EC 4.6.1.1]
  ADCY9 (105541508): adenylate cyclase type 9 [K08049; EC 4.6.1.1]
  LPAR5 (105541792): lysophosphatidic acid receptor 5 [K08390]
  105530438: ral-GDS-related protein-like [K08732]
  105533469: LOW QUALITY PROTEIN: ral-GDS-related protein-like [K08732]
  105537592: ral-GDS-related protein-like [K08732]
  RALGDS (105542946): ral guanine nucleotide dissociation stimulator isoform X1 [K08732]
  RGL4 (105546073): ral-GDS-related protein [K08732]
  105552366: LOW QUALITY PROTEIN: ral-GDS-related protein-like [K08732]
  105533563: uncharacterized protein LOC105533563 [K10785]
  105546604: uncharacterized protein LOC105546604 [K10785]
  105546662: uncharacterized protein LOC105546662 [K10785]
  105546668: uncharacterized protein LOC105546668 [K10785]
  RASGRP2 (105549110): RAS guanyl-releasing protein 2 [K12361]
  RASGRP3 (105542614): RAS guanyl-releasing protein 3 [K12362]
  ARAP3 (105534851): Arf-GAP with Rho-GAP domain, ANK repeat and PH domain-containing protein 3 [K12490]
  THBS1 (105546194): thrombospondin-1 [K16857]
  VEGFB (105549166): vascular endothelial growth factor B [K16858]
  PGF (105540798): placenta growth factor isoform X1 [K16859]
  PDGFB (105538858): platelet-derived growth factor subunit B [K17386]
  DOCK4 (105553225): dedicator of cytokinesis protein 4 isoform X1 [K17697]
  FYB1 (105529104): FYN binding protein [K17698]
  SKAP1 (105553342): src kinase associated phosphoprotein 1 [K17699]
  RAP1GAP (105546833): RAP1 GTPase activating protein 1 [K17700]
  SIPA1L1 (105541865): signal-induced proliferation-associated 1 like protein 1 [K17701]
  SIPA1L2 (105551890): signal-induced proliferation-associated 1 like protein 2 [K17702]
  SIPA1L3 (105534622): signal-induced proliferation-associated 1 like protein 3 [K17703]
  APBB1IP (105531224): amyloid beta A4 precursor protein-binding family B member 1-interacting protein [K17704]
  KRIT1 (105546445): Krev interaction trapped protein 1 [K17705]
  RGS14 (105546709): regulator of G-protein signaling 14 [K17706]
  FGF1 (105549556): LOW QUALITY PROTEIN: fibroblast growth factor 1 [K18496]
  FGF2 (105538400): fibroblast growth factor 2 [K18497]
  PRKCZ (105544659): protein kinase C zeta type isoform X1 [K18952; EC 2.7.11.13]
  PRKCB (105545146): protein kinase C beta type [K19662; EC 2.7.11.13]
  PRKCG (105539692): protein kinase C gamma type [K19663; EC 2.7.11.13]
  FGF23 (105551129): fibroblast growth factor 23 [K22428]
  FGF21 (105539207): fibroblast growth factor 21 [K22429]
  EVL (105547884): Ena/VASP-like protein [K23487]
